A KEGG organism pathway
Organism: Acidianus brierleyi (Prokaryotes > Archaea > Thermoproteota > Acidianus)
Projected from a reference pathway through KEGG orthologs, so not all of it need apply to this organism.
Only part of this genome's gene assignments is listed here.

## Reaction sequence 1 (genes listed for only part of it)
1) 3-Methyl-2-oxobutanoic acid + Acetyl-CoA => alpha-Isopropylmalate. alpha-Isopropylmalate + CoA <=> Acetyl-CoA + 3-Methyl-2-oxobutanoic acid + H2O (R01213, EC 2.3.3.13). Catalysed by 2-isopropylmalate synthase: DFR85_08580, lysS (DFR85_10965).
2) alpha-Isopropylmalate <=> (2R,3S)-3-Isopropylmalate. alpha-Isopropylmalate <=> 2-Isopropylmaleate + H2O (R03968, EC 4.2.1.33). Catalysed by 3-isopropylmalate/(R)-2-methylmalate dehydratase small subunit: DFR85_05800. Then: (2R,3S)-3-Isopropylmalate <=> 2-Isopropylmaleate + H2O (R04001, EC 4.2.1.33). Catalysed by 3-isopropylmalate/(R)-2-methylmalate dehydratase small subunit: DFR85_05800.
3) (2R,3S)-3-Isopropylmalate => 4-Methyl-2-oxopentanoate. Reaction R04426 then R01652.

## Further reactions
Pyruvate => (S)-2-Acetolactate. (S)-2-Acetolactate + CO2 <=> 2 Pyruvate (R00226, EC 2.2.1.6). Catalysed by acetolactate synthase I/II/III large subunit: DFR85_03345, DFR85_14405.
(R)-2,3-Dihydroxy-3-methylbutanoate => 3-Methyl-2-oxobutanoic acid. (R)-2,3-Dihydroxy-3-methylbutanoate <=> 3-Methyl-2-oxobutanoic acid + H2O (R04441, EC 4.2.1.9). Catalysed by dihydroxy-acid dehydratase: ilvD (DFR85_01560).
2-Oxobutanoate => (S)-2-Aceto-2-hydroxybutanoate. Pyruvate + 2-Oxobutanoate <=> (S)-2-Aceto-2-hydroxybutanoate + CO2 (R08648, EC 2.2.1.6). Catalysed by acetolactate synthase I/II/III large subunit: DFR85_03345, DFR85_14405.
(R)-2,3-Dihydroxy-3-methylpentanoate => (S)-3-Methyl-2-oxopentanoic acid. (R)-2,3-Dihydroxy-3-methylpentanoate <=> (S)-3-Methyl-2-oxopentanoic acid + H2O (R05070, EC 4.2.1.9). Catalysed by dihydroxy-acid dehydratase: ilvD.
(R)-2-Methylmalate => 2-Methylmaleate. (R)-2-Methylmalate <=> 2-Methylmaleate + H2O (R03896, EC 4.2.1.35). Catalysed by 3-isopropylmalate/(R)-2-methylmalate dehydratase small subunit: DFR85_05800.
2-Methylmaleate => D-erythro-3-Methylmalate. 2-Methylmaleate + H2O <=> D-erythro-3-Methylmalate (R03898, EC 4.2.1.35). Catalysed by 3-isopropylmalate/(R)-2-methylmalate dehydratase small subunit: DFR85_05800.

Name of this pathway: Valine, leucine and isoleucine biosynthesis - Acidianus brierleyi
KEGG pathway abri00290
Class: Metabolism > Amino acid metabolism

## Modules complete in this genome
Leucine biosynthesis, 2-oxoisovalerate => 2-oxoisocaproate (M00432)
